# Alanine, aspartate and glutamate metabolism - Acidithiobacillus ferriphilus
KEGG pathway afp00250
Organism: Acidithiobacillus ferriphilus (Prokaryotes > Bacteria > other Pseudomonadota > Acidithiobacillus)
Derived from the reference map by orthology, which does not show that the pathway is active here.
Class: Metabolism > Amino acid metabolism

GABA (gamma-Aminobutyrate) shunt (module M00027, partly present):
1) L-Glutamate => 4-Aminobutanoate. L-Glutamate <=> 4-Aminobutanoate + CO2 (R00261, EC 4.1.1.15). Catalysed by glutamate decarboxylase: K1Y48_06090.
2) 4-Aminobutanoate <=> Succinate semialdehyde. Reaction R01648 or R10178. No gene is listed for this step.
3) Succinate semialdehyde => Succinate. Succinate semialdehyde + NAD+ + H2O <=> Succinate + NADH + H+ (R00713, EC 1.2.1.16). Catalysed by succinate-semialdehyde dehydrogenase / glutarate-semialdehyde dehydrogenase: K1Y48_11405. Alternatively: Succinate semialdehyde + NADP+ + H2O <=> Succinate + NADPH + H+ (R00714, EC 1.2.1.16, 1.2.1.79). Catalysed by succinate-semialdehyde dehydrogenase / glutarate-semialdehyde dehydrogenase: K1Y48_11405.

Further reactions:
- L-Glutamate <=> Ammonia + 2-Oxoglutarate. L-Glutamate + NADP+ + H2O <=> 2-Oxoglutarate + Ammonia + NADPH + H+ (R00248, EC 1.4.1.13). Catalysed by glutamate synthase (NADPH) large chain: gltB (K1Y48_09955); glutamate synthase (NADPH) small chain: K1Y48_09950.
- L-Glutamine + 2-Oxoglutarate => L-Glutamate. 2 L-Glutamate + NADP+ <=> L-Glutamine + 2-Oxoglutarate + NADPH + H+ (R00114, EC 1.4.1.13). Catalysed by glutamate synthase (NADPH) large chain: gltB; glutamate synthase (NADPH) small chain: K1Y48_09950.
- L-Glutamate => L-Glutamine. ATP + L-Glutamate + Ammonia <=> ADP + Orthophosphate + L-Glutamine (R00253, EC 6.3.1.2). Catalysed by glutamine synthetase: glnA (K1Y48_02315), glnT (K1Y48_09870).
- L-Glutamine => Ammonia + L-Glutamate. L-Glutamine + H2O <=> L-Glutamate + Ammonia (R00256, EC 6.3.5.5). Catalysed by carbamoyl-phosphate synthase large subunit: carB (K1Y48_01605); carbamoyl-phosphate synthase small subunit: carA (K1Y48_01600).
- L-Glutamine => Carbamoyl phosphate. 2 ATP + L-Glutamine + HCO3- + H2O <=> 2 ADP + Orthophosphate + L-Glutamate + Carbamoyl phosphate (R00575, EC 6.3.5.5). Catalysed by carbamoyl-phosphate synthase large subunit: carB; carbamoyl-phosphate synthase small subunit: carA.
- L-Glutamine => D-Glucosamine 6-phosphate. L-Glutamine + D-Fructose 6-phosphate <=> L-Glutamate + D-Glucosamine 6-phosphate (R00768, EC 2.6.1.16). Catalysed by glutamine---fructose-6-phosphate transaminase (isomerizing): glmS (K1Y48_05170).
- L-Glutamine => 5-Phosphoribosylamine. 5-Phosphoribosylamine + Diphosphate + L-Glutamate <=> L-Glutamine + 5-Phospho-alpha-D-ribose 1-diphosphate + H2O (R01072, EC 2.4.2.14). Catalysed by amidophosphoribosyltransferase: purF (K1Y48_00500).
- L-Aspartate <=> Oxaloacetate. L-Aspartate + 2-Oxoglutarate <=> Oxaloacetate + L-Glutamate (R00355, EC 2.6.1.1). Catalysed by aspartate aminotransferase: K1Y48_00025.
- L-Aspartate => Oxaloacetate. L-Aspartate + H2O + Oxygen <=> Oxaloacetate + Ammonia + Hydrogen peroxide (R00357, EC 1.4.3.16). Catalysed by L-aspartate oxidase: nadB (K1Y48_11040).
- L-Aspartate => N6-(1,2-Dicarboxyethyl)-AMP. GTP + IMP + L-Aspartate <=> GDP + Orthophosphate + N6-(1,2-Dicarboxyethyl)-AMP (R01135, EC 6.3.4.4). Catalysed by adenylosuccinate synthase: K1Y48_12335.
- N6-(1,2-Dicarboxyethyl)-AMP => Fumarate. N6-(1,2-Dicarboxyethyl)-AMP <=> Fumarate + AMP (R01083, EC 4.3.2.2). Catalysed by adenylosuccinate lyase: purB (K1Y48_09350).
- L-Aspartate => N-Carbamoyl-L-aspartate. Carbamoyl phosphate + L-Aspartate <=> Orthophosphate + N-Carbamoyl-L-aspartate (R01397, EC 2.1.3.2). Catalysed by aspartate carbamoyltransferase catalytic subunit: K1Y48_06760.
- L-Aspartate => N-(L-Arginino)succinate. ATP + L-Citrulline + L-Aspartate <=> AMP + Diphosphate + N-(L-Arginino)succinate (R01954, EC 6.3.4.5). Catalysed by argininosuccinate synthase: K1Y48_08635.
- N-(L-Arginino)succinate => Fumarate. N-(L-Arginino)succinate <=> Fumarate + L-Arginine (R01086, EC 4.3.2.1). Catalysed by argininosuccinate lyase: argH (K1Y48_03545).
